MapMan bin: DNA damage response > nucleotide excision repair (NER) > multi-functional TFIIh complex > CAK kinase module
Species: Anthoceros agrestis
Database: MapMan bin assignment (PLAZA 5.0)
Identifier: 14.6.3.1
Parent bin: DNA damage response > nucleotide excision repair (NER) > multi-functional TFIIh complex
Child terms with annotated genes: DNA damage response > nucleotide excision repair (NER) > multi-functional TFIIh complex > CAK kinase module > scaffolding subunit TFB3 (1); DNA damage response > nucleotide excision repair (NER) > multi-functional TFIIh complex > CAK kinase module > cyclin subunit (1); DNA damage response > nucleotide excision repair (NER) > multi-functional TFIIh complex > CAK kinase module > cyclin-dependent kinase subunit (1)

DNA damage response > nucleotide excision repair (NER) > multi-functional TFIIh complex > CAK kinase module > scaffolding subunit TFB3 (1):
- AagrBONN_evm.TU.Sc2ySwM_344.3285

DNA damage response > nucleotide excision repair (NER) > multi-functional TFIIh complex > CAK kinase module > cyclin subunit (1):
- AagrBONN_evm.TU.Sc2ySwM_344.774

DNA damage response > nucleotide excision repair (NER) > multi-functional TFIIh complex > CAK kinase module > cyclin-dependent kinase subunit (1):
- AagrBONN_evm.TU.Sc2ySwM_228.1705
